Organism: Aspergillus uvarum CBS 121591. Proteins placed by automatic annotation (unreviewed entries).

Sub-pathway: (R)-mevalonate from acetyl-CoA
Step 3 of 3: hydroxymethylglutaryl-CoA reductase (NADPH) (EC 1.1.1.34). Genes: BO82DRAFT_106698 (A0A319C5Y3), BO82DRAFT_370369 (A0A319CRL0)
  (R)-mevalonate + 2 NADP(+) + CoA = (3S)-3-hydroxy-3-methylglutaryl-CoA + 2 NADPH + 2 H(+) [RHEA:15989]

Pathway: (R)-mevalonate biosynthesis (metabolic intermediate biosynthesis) in Aspergillus uvarum CBS 121591.
